Organism: Paenirhodobacter ferrireducens. Proteins placed by automatic annotation (unreviewed entries).

Member: ribonucleoside-diphosphate reductase (EC 1.17.4.1). Genes: nrdE (EOW65_01930, A0A443LT49), nrdF (EOW65_01935, A0A443LT50)
  a 2'-deoxyribonucleoside 5'-diphosphate + [thioredoxin]-disulfide + H2O = a ribonucleoside 5'-diphosphate + [thioredoxin]-dithiol [RHEA:23252]

Pathway: DNA replication (genetic information processing) in Paenirhodobacter ferrireducens.
